Purine nucleoside salvage in Jannaschia helgolandensis

Class: Purine metabolism. Proteins placed by automatic annotation (unreviewed entries).

Other members. Genes: SAMN04488526_0940 (A0A1H7I957)
